A KEGG organism pathway
Organism: Deinococcus geothermalis (Prokaryotes > Bacteria > Deinococcota > Deinococcus)
The steps and any description are KEGG's general ones. This genome's genes are matched to them by orthology.

Reaction sequence 1
1. Acetyl-CoA + Oxaloacetate <=> Citrate. Citrate + CoA <=> Acetyl-CoA + H2O + Oxaloacetate (R00351, EC 2.3.3.1, 2.3.3.3, 2.3.3.5). Catalysed by citrate synthase: Dgeo_2245; 2-methylcitrate synthase: Dgeo_1526; citrate (Re)-synthase: Dgeo_2246.
2. Citrate <=> Isocitrate. Citrate <=> cis-Aconitate + H2O (R01325, EC 4.2.1.3). Catalysed by aconitate hydratase A / 2-methylisocitrate dehydratase: Dgeo_1682. Then: Isocitrate <=> cis-Aconitate + H2O (R01900, EC 4.2.1.3). Catalysed by aconitate hydratase A / 2-methylisocitrate dehydratase: Dgeo_1682. Alternatively: Citrate <=> Isocitrate (R01324, EC 4.2.1.3). Catalysed by aconitate hydratase A / 2-methylisocitrate dehydratase: Dgeo_1682.
3. Isocitrate => 2-Oxoglutarate. Isocitrate + NADP+ <=> Oxalosuccinate + NADPH + H+ (R01899, EC 1.1.1.42). Catalysed by isocitrate dehydrogenase: Dgeo_1166. Then: Oxalosuccinate <=> 2-Oxoglutarate + CO2 (R00268, EC 1.1.1.42). Catalysed by isocitrate dehydrogenase: Dgeo_1166. Alternatively: Isocitrate + NADP+ <=> 2-Oxoglutarate + CO2 + NADPH + H+ (R00267, EC 1.1.1.42). Catalysed by isocitrate dehydrogenase: Dgeo_1166.
4. 2-Oxoglutarate + Enzyme N6-(lipoyl)lysine => [Dihydrolipoyllysine-residue succinyltransferase] S-succinyldihydrolipoyllysine. 2-Oxoglutarate + Thiamin diphosphate <=> 3-Carboxy-1-hydroxypropyl-ThPP + CO2 (R00621, EC 1.2.4.2). Catalysed by 2-oxoglutarate dehydrogenase E1 component: Dgeo_0140. Then: 3-Carboxy-1-hydroxypropyl-ThPP + Enzyme N6-(lipoyl)lysine <=> [Dihydrolipoyllysine-residue succinyltransferase] S-succinyldihydrolipoyllysine + Thiamin diphosphate (R03316, EC 1.2.4.2). Catalysed by 2-oxoglutarate dehydrogenase E1 component: Dgeo_0140. Alternatively: 2-Oxoglutarate + Enzyme N6-(lipoyl)lysine <=> [Dihydrolipoyllysine-residue succinyltransferase] S-succinyldihydrolipoyllysine + CO2 (R01700, EC 1.2.4.2). Catalysed by 2-oxoglutarate dehydrogenase E1 component: Dgeo_0140.
5. [Dihydrolipoyllysine-residue succinyltransferase] S-succinyldihydrolipoyllysine <=> Succinyl-CoA + Enzyme N6-(dihydrolipoyl)lysine. Succinyl-CoA + Enzyme N6-(dihydrolipoyl)lysine <=> CoA + [Dihydrolipoyllysine-residue succinyltransferase] S-succinyldihydrolipoyllysine (R02570, EC 2.3.1.61). Catalysed by 2-oxoglutarate dehydrogenase E2 component (dihydrolipoamide succinyltransferase): Dgeo_0139.
6. Enzyme N6-(dihydrolipoyl)lysine <=> Enzyme N6-(lipoyl)lysine. Enzyme N6-(dihydrolipoyl)lysine + NAD+ <=> Enzyme N6-(lipoyl)lysine + NADH + H+ (R07618, EC 1.8.1.4). Catalysed by dihydrolipoyl dehydrogenase: Dgeo_0353, Dgeo_2323.
7. Succinyl-CoA <=> Succinate. ATP + Succinate + CoA <=> ADP + Orthophosphate + Succinyl-CoA (R00405, EC 6.2.1.5). Catalysed by succinyl-CoA synthetase alpha subunit: Dgeo_1089; succinyl-CoA synthetase beta subunit: Dgeo_1088.
8. Succinate <=> Fumarate. Quinone + Succinate <=> Hydroquinone + Fumarate (R02164, EC 1.3.5.1). Catalysed by succinate dehydrogenase flavoprotein subunit: Dgeo_0887; succinate dehydrogenase iron-sulfur subunit: Dgeo_0886; succinate dehydrogenase cytochrome b subunit: Dgeo_0889.
9. Fumarate <=> (S)-Malate. (S)-Malate <=> Fumarate + H2O (R01082, EC 4.2.1.2). Catalysed by fumarate hydratase, class II: Dgeo_2328.
10. (S)-Malate <=> Oxaloacetate. (S)-Malate + NAD+ <=> Oxaloacetate + NADH + H+ (R00342, EC 1.1.1.37). Catalysed by malate dehydrogenase: Dgeo_2161.

Name of this pathway: Citrate cycle (TCA cycle) - Deinococcus geothermalis
KEGG pathway dge00020
Class: Metabolism > Carbohydrate metabolism

Modules complete in this genome
Citrate cycle, first carbon oxidation, oxaloacetate => 2-oxoglutarate (M00010)
Citrate cycle, second carbon oxidation, 2-oxoglutarate => oxaloacetate (M00011)
Gluconeogenesis, oxaloacetate => fructose-6P (M00003)
Citrate cycle (TCA cycle, Krebs cycle) (M00009)
Pyruvate oxidation, pyruvate => acetyl-CoA (M00307)
